Cytoskeleton organisation > microtubular network > Kinesin microtubule-based motor protein activities > motor protein (Kinesin-13)
Lupinus albus, MapMan bin assignment (PLAZA 5.0)

Identifier: 20.1.3.11
Parent bin: Cytoskeleton organisation > microtubular network > Kinesin microtubule-based motor protein activities

Genes assigned to this bin (9):
- Lalb_Chr07g0177781
- Lalb_Chr12g0196611
- Lalb_Chr12g0196621
- Lalb_Chr14g0373341
- Lalb_Chr18g0051651
- Lalb_Chr20g0114611
- Lalb_Chr24g0395871
- Lalb_Chr24g0397601
- Lalb_Chr25g0279861
